Organism: Glycine soja
Source: PlantRegMap
Method: promoter motif matches that lie in conserved elements or pass the FunTFBS conservation filter

Targets with a functional binding site (FunTFBS) (7):
glysoja_001473, glysoja_008630, glysoja_008722, glysoja_008798, glysoja_017102, glysoja_031555, glysoja_037917

Targets with a motif in a conserved element (84):
glysoja_019085 glysoja_040462 glysoja_046204 glysoja_021347 glysoja_009993 glysoja_020936 glysoja_009840 glysoja_016739 glysoja_013906 glysoja_032807 glysoja_012667 glysoja_028645 glysoja_017947 glysoja_035135 glysoja_002210 glysoja_006280 glysoja_042345 glysoja_003799 glysoja_003903 glysoja_012663 glysoja_048318 glysoja_029604 glysoja_028180 glysoja_043364 glysoja_047549
glysoja_018096 glysoja_013927 glysoja_006302 glysoja_024535 glysoja_000737 glysoja_003327 glysoja_013418 glysoja_024193 glysoja_024282 glysoja_024222 glysoja_021804 glysoja_043399 glysoja_036658 glysoja_014036 glysoja_034045 glysoja_014875 glysoja_041159 glysoja_019257 glysoja_016612 glysoja_021304 glysoja_016954 glysoja_033016 glysoja_003892 glysoja_021912 glysoja_043152
glysoja_019320 glysoja_041985 glysoja_006836 glysoja_040269 glysoja_022715 glysoja_017547 glysoja_004379 glysoja_014128 glysoja_019086 glysoja_018001 glysoja_028382 glysoja_036317 glysoja_006912 glysoja_038556 glysoja_033326 glysoja_028569 glysoja_046729 glysoja_024910 glysoja_004114 glysoja_001447 glysoja_017761 glysoja_006534 glysoja_027464 glysoja_020797 glysoja_042006
glysoja_049771 glysoja_045381 glysoja_050012 glysoja_031883 glysoja_049080 glysoja_018513 glysoja_016841 glysoja_023119 glysoja_026694

Regulon: glysoja_009791 targets
